L-cysteine biosynthesis in Acidovorax temperans

Class: Amino-acid biosynthesis. Proteins placed by automatic annotation (unreviewed entries).

Sub-pathway: L-cysteine from L-serine
Step 2 of 2: cysteine synthase (EC 2.5.1.47). Genes: RP29_17790 (A0A0D7K4J2), RP29_09440 (A0A0D7K9Z8)
  O-acetyl-L-serine + hydrogen sulfide = L-cysteine + acetate [RHEA:14829]
